# Secondary metabolism > phenolics > flavonoid biosynthesis > flavanones > chalcone isomerase

Organism: Oryza sativa Japonica Group
Source: MapMan bin assignment (MapMan store resource 541)

Genes assigned to this bin (2):
- LOC4351321 (chalcone isomerase-like protein 2)
- LOC4349607 (chalcone isomerase-like protein 2)

Identifier: 9.2.2.3.1
Parent bin: Secondary metabolism > phenolics > flavonoid biosynthesis > flavanones
